Organism: Winogradskyella thalassocola. Proteins placed by automatic annotation (unreviewed entries).

Sub-pathway: glutaryl-CoA from L-lysine
Step 6 of 6: dihydrolipoyllysine-residue succinyltransferase (EC 2.3.1.61). Genes: SAMN04489796_101105 (A0A1G7VR29)
  N(6)-[(R)-dihydrolipoyl]-L-lysyl-[protein] + succinyl-CoA = N(6)-[(R)-S(8)-succinyldihydrolipoyl]-L-lysyl-[protein] + CoA [RHEA:15213]

Pathway: L-lysine degradation via saccharopine pathway (amino-acid degradation) in Winogradskyella thalassocola.
